MapMan bin: Solute transport > carrier-mediated transport > APC superfamily
Species: Capsicum annuum
Database: MapMan bin assignment (PLAZA 5.0)
Identifier: 24.2.3
Parent bin: Solute transport > carrier-mediated transport
Child terms with annotated genes: Solute transport > carrier-mediated transport > APC superfamily > SulP family (19); Solute transport > carrier-mediated transport > APC superfamily > metal cation transporter (NRAMP) (6); Solute transport > carrier-mediated transport > APC superfamily > potassium cation transporter (HAK/KUP/KT) (19); Solute transport > carrier-mediated transport > APC superfamily > NCS-1 family (1); Solute transport > carrier-mediated transport > APC superfamily > NCS-2 family (16); Solute transport > carrier-mediated transport > APC superfamily > AAAP family (53); Solute transport > carrier-mediated transport > APC superfamily > APC family (24); Solute transport > carrier-mediated transport > APC superfamily > borate transporter (BOR) (7); Solute transport > carrier-mediated transport > APC superfamily > proton:urea symporter (DUR) (1); Solute transport > carrier-mediated transport > APC superfamily > aromatic amino acid transporter (HAAAP) (6); Solute transport > carrier-mediated transport > APC superfamily > cation:chloride co-transporter (CCC) (2)

Solute transport > carrier-mediated transport > APC superfamily > SulP family (19):
CAN.G12.19, CAN.G12.30, CAN.G1298.32, CAN.G1339.6, CAN.G1402.13, CAN.G1549.16, CAN.G2129.1, CAN.G279.22, CAN.G279.23, CAN.G324.1, CAN.G433.15, CAN.G438.62, CAN.G438.97, CAN.G517.18, CAN.G517.20, CAN.G588.48, CAN.G713.29, CAN.G771.1, CAN.G878.5

Solute transport > carrier-mediated transport > APC superfamily > metal cation transporter (NRAMP) (6):
- CAN.G1823.2
- CAN.G1054.11
- CAN.G407.63
- CAN.G1054.12
- CAN.G1347.1
- CAN.G1391.2

Solute transport > carrier-mediated transport > APC superfamily > potassium cation transporter (HAK/KUP/KT) (19):
- CAN.G1011.4
- CAN.G1471.1
- CAN.G149.25
- CAN.G169.12
- CAN.G206.41
- CAN.G306.4
- CAN.G339.42
- CAN.G339.44
- CAN.G375.84
- CAN.G458.14
- CAN.G523.73
- CAN.G566.45
- CAN.G60.12
- CAN.G607.13
- CAN.G615.10
- CAN.G615.6
- CAN.G637.47
- CAN.G80.3
- CAN.G80.4

Solute transport > carrier-mediated transport > APC superfamily > NCS-1 family (1):
CAN.G1038.3

Solute transport > carrier-mediated transport > APC superfamily > NCS-2 family (16):
- CAN.G1344.20
- CAN.G17.12
- CAN.G1880.1
- CAN.G2099.6
- CAN.G215.17
- CAN.G352.4
- CAN.G371.67
- CAN.G4.23
- CAN.G4.24
- CAN.G411.87
- CAN.G606.65
- CAN.G628.70
- CAN.G644.28
- CAN.G724.35
- CAN.G724.36
- CAN.G924.2

Solute transport > carrier-mediated transport > APC superfamily > AAAP family (53):
- CAN.G497.43
- CAN.G588.46
- CAN.G407.26
- CAN.G710.50
- CAN.G203.30
- CAN.G1238.18
- CAN.G674.41
- CAN.G532.101
- CAN.G503.18
- CAN.G623.57
- CAN.G473.70
- CAN.G1282.5
- CAN.G321.3
- CAN.G354.12
- CAN.G1235.27
- CAN.G324.14
- CAN.G1238.19
- CAN.G473.71
- CAN.G45.2
- CAN.G1238.20
- CAN.G644.21
- CAN.G416.3
- CAN.G93.46
- CAN.G352.48
- CAN.G840.2
- CAN.G786.1
- CAN.G342.16
- CAN.G737.2
- CAN.G151.24
- CAN.G1087.2
- CAN.G321.40
- CAN.G155.6
- CAN.G311.101
- CAN.G1744.3
- CAN.G623.62
- CAN.G171.1
- CAN.G606.75
- CAN.G270.5
- CAN.G1801.1
- CAN.G644.38
- CAN.G2062.2
- CAN.G623.61
- CAN.G371.82
- CAN.G337.151
- CAN.G30.27
- CAN.G473.72
- CAN.G1965.11
- CAN.G462.2
- CAN.G623.58
- CAN.G115.9
- CAN.G623.59
- CAN.G393.6
- CAN.G503.17

Solute transport > carrier-mediated transport > APC superfamily > APC family (24):
- CAN.G128.143
- CAN.G1320.1
- CAN.G143.9
- CAN.G158.16
- CAN.G158.17
- CAN.G178.12
- CAN.G1856.1
- CAN.G190.5
- CAN.G24.13
- CAN.G320.17
- CAN.G402.7
- CAN.G407.3
- CAN.G509.11
- CAN.G566.66
- CAN.G572.13
- CAN.G588.101
- CAN.G588.102
- CAN.G610.7
- CAN.G610.8
- CAN.G625.54
- CAN.G660.40
- CAN.G660.41
- CAN.G800.15
- CAN.G809.51

Solute transport > carrier-mediated transport > APC superfamily > borate transporter (BOR) (7):
CAN.G100.14, CAN.G64.17, CAN.G628.83, CAN.G395.38, CAN.G98.13, CAN.G100.13, CAN.G438.87

Solute transport > carrier-mediated transport > APC superfamily > proton:urea symporter (DUR) (1):
CAN.G1731.1

Solute transport > carrier-mediated transport > APC superfamily > aromatic amino acid transporter (HAAAP) (6):
- CAN.G1099.11
- CAN.G1085.3
- CAN.G640.2
- CAN.G960.55
- CAN.G665.3
- CAN.G1515.3

Solute transport > carrier-mediated transport > APC superfamily > cation:chloride co-transporter (CCC) (2):
- CAN.G660.39
- CAN.G1058.33
